(S)-3-hydroxy-3-methylglutaryl-CoA degradation in Alternaria atra

Class: Metabolic intermediate metabolism. Proteins placed by automatic annotation (unreviewed entries).

Sub-pathway: acetoacetate from (S)-3-hydroxy-3-methylglutaryl-CoA
Step 1 of 1: hydroxymethylglutaryl-CoA lyase (EC 4.1.3.4). Genes: ALTATR162_LOCUS3727 (A0A8J2I186)
  (3S)-3-hydroxy-3-methylglutaryl-CoA = acetoacetate + acetyl-CoA [RHEA:24404]
